Organism: Glycine max
Source: MapMan bin assignment (PLAZA 5.0)

Genes assigned to this bin (4):
LOC100778815 LOC100780122 LOC100785260 LOC100806837

MapMan bin: Vesicle trafficking > Golgi-ER retrograde trafficking > Coat protein I (COPI) coatomer machinery > coat protein complex > cargo adaptor F-subcomplex > subunit delta
Identifier: 22.2.1.1.4.3
Parent bin: Vesicle trafficking > Golgi-ER retrograde trafficking > Coat protein I (COPI) coatomer machinery > coat protein complex > cargo adaptor F-subcomplex
